Riboflavin biosynthesis in Aspergillus heteromorphus CBS 117.55

Class: Cofactor biosynthesis. Proteins placed by automatic annotation (unreviewed entries).

Sub-pathway: 2-hydroxy-3-oxobutyl phosphate from D-ribulose 5-phosphate
Step 1 of 1: 3,4-dihydroxy-2-butanone-4-phosphate synthase (EC 4.1.99.12). Genes: BO70DRAFT_359831 (A0A317WT77)
  D-ribulose 5-phosphate = (2S)-2-hydroxy-3-oxobutyl phosphate + formate + H(+) [RHEA:18457]

Sub-pathway: riboflavin from 2-hydroxy-3-oxobutyl phosphate and 5-amino-6-(D-ribitylamino)uracil
Step 1 of 2: 6,7-dimethyl-8-ribityllumazine synthase (EC 2.5.1.78). Genes: BO70DRAFT_372446 (A0A317VT09)
  (2S)-2-hydroxy-3-oxobutyl phosphate + 5-amino-6-(D-ribitylamino)uracil = 6,7-dimethyl-8-(1-D-ribityl)lumazine + phosphate + 2 H2O + H(+) [RHEA:26152]
